Glycerol degradation via glycerol kinase pathway in Liparis tanakae

Class: Polyol metabolism. Proteins placed by automatic annotation (unreviewed entries).

Sub-pathway: sn-glycerol 3-phosphate from glycerol
Step 1 of 1: glycerol kinase (EC 2.7.1.30). Genes: Gk_0 (EYF80_033468, A0A4Z2GS08)
  glycerol + ATP = sn-glycerol 3-phosphate + ADP + H(+) [RHEA:21644]

Not placed at a step:
Other members. Genes: Gk_1 (EYF80_033754, A0A4Z2GQT4), gk5 (EYF80_019933, A0A4Z2HX04)
